Organism: Caenorhabditis elegans

Subunits:
Potassium voltage-gated channel protein egl-36 (egl-36, UniProt O17535). Voltage-dependent potassium channel involved in the excitation of muscles operating egg-laying and defecation.
Neuronal calcium sensor 1 (ncs-1, UniProt Q18608). Neuronal calcium sensor, regulator of G protein-coupled receptor phosphorylation in a calcium dependent manner. Can substitute for calmodulin and directly activate PDE, NO synthase, and calcineurin. Regulates associative learning and memory in a calcium dependent manner.

Transport:
Potassium: Cardiomyocyte, Cytosol => Extracellular Space; transporter in Cardiomyocyte, Cell Membrane

Enzyme or complex: Voltage-gated rapidly activating transient outward delayed rectifying potassium channel (IKto)